Organism: Chenopodium quinoa
Source: MapMan bin assignment (MapMan store resource 546)

Component (2):
aur62023798-ra, aur62002390-ra

Positioning component (3):
aur62005931-ra, aur62005934-ra, aur62028129-ra

MapMan bin: Protein biosynthesis > translation initiation > eIF2A-eIF5B initiator tRNA carrier complex
Identifier: 17.3.3
Parent bin: Protein biosynthesis > translation initiation
Child terms with annotated genes: Protein biosynthesis > translation initiation > eIF2A-eIF5B initiator tRNA carrier complex > component eIF2A (2); Protein biosynthesis > translation initiation > eIF2A-eIF5B initiator tRNA carrier complex > Met-tRNA positioning component eIF5B (3)
